A KEGG organism pathway
Organism: Oncorhynchus clarkii lewisi (westslope cutthroat trout) (Eukaryotes > Animals > Fishes > other Teleostei)
Genes are placed on KEGG's reference pathway by orthology. The organism may not use every step.

[Reaction sequence 1]
(1) L-Glutamate => gamma-L-Glutamyl-L-cysteine. ATP + L-Glutamate + L-Cysteine <=> ADP + Orthophosphate + gamma-L-Glutamyl-L-cysteine (R00894, EC 6.3.2.2). Catalysed by glutamate---cysteine ligase catalytic subunit: gclc (139376925), 139381168; glutamate---cysteine ligase regulatory subunit: 139406609, 139409265.
(2) gamma-L-Glutamyl-L-cysteine => Glutathione. ATP + gamma-L-Glutamyl-L-cysteine + Glycine <=> ADP + Orthophosphate + Glutathione (R00497, EC 6.3.2.3). Catalysed by glutathione synthase: gss (139416513).

[Further reactions]
gamma-L-Glutamyl-L-cysteine => L-Cysteine + 5-Oxoproline. gamma-L-Glutamyl-L-cysteine <=> 5-Oxoproline + L-Cysteine (R02743, EC 4.3.2.9). Catalysed by gamma-glutamylcyclotransferase: ggcta (139373664), 139380153, 139380163, 139405820.
5-Oxoproline => L-Glutamate. ATP + 5-Oxoproline + 2 H2O <=> ADP + Orthophosphate + L-Glutamate (R00251, EC 3.5.2.9). Catalysed by 5-oxoprolinase (ATP-hydrolysing): oplah (139420234).
NADPH + Glutathione disulfide => NADP+ + Glutathione. 2 Glutathione + NADP+ <=> Glutathione disulfide + NADPH + H+ (R00115, EC 1.8.1.7). Catalysed by glutathione reductase (NADPH): gsr (139366423).
Glutathione => Glutathione disulfide. Hydrogen peroxide + 2 Glutathione <=> Glutathione disulfide + 2 H2O (R00274, EC 1.11.1.9). Catalysed by glutathione peroxidase: 139371344, 139389801, gpx7 (139410249), 139411879.
Glutathione => Cys-Gly + L-Glutamate. Glutathione + H2O <=> Cys-Gly + L-Glutamate (R00494, EC 3.4.19.13). Catalysed by gamma-glutamyltranspeptidase / glutathione hydrolase: ggt7 (139368877), 139369878, 139406837; gamma-glutamyltranspeptidase / glutathione hydrolase / leukotriene-C4 hydrolase: 139389350, 139389417, ggt1b (139408733), ggt5b (139408734), ggt5a (139410839), 139411988, 139422899.
Cys-Gly => Glycine + L-Cysteine. Cys-Gly + H2O <=> L-Cysteine + Glycine (R00899, EC 3.4.11.1, 3.4.11.2). Catalysed by leucyl aminopeptidase: 139390164, 139411049; aminopeptidase N: 139371564, anpepb.1 (139381696), 139381702, 139384444, 139384493, 139416001; cytosol aminopeptidase: 139374073, 139419167.
Glutathione + L-Amino acid => (5-L-Glutamyl)-L-amino acid + Cys-Gly. Glutathione + L-Amino acid <=> Cys-Gly + (5-L-Glutamyl)-L-amino acid (R01262, EC 2.3.2.2). Catalysed by gamma-glutamyltranspeptidase / glutathione hydrolase: ggt7, 139369878, 139406837; gamma-glutamyltranspeptidase / glutathione hydrolase / leukotriene-C4 hydrolase: 139389350, 139389417, ggt1b, ggt5b, ggt5a, 139411988, 139422899.
(5-L-Glutamyl)-L-amino acid <=> 5-Oxoproline + L-Amino acid (R03749, EC 4.3.2.9). Catalysed by gamma-glutamylcyclotransferase: ggcta, 139380153, 139380163, 139405820.
Glutathione => Glutathione disulfide. Insulin + 2 Glutathione <=> Reduced insulin + Glutathione disulfide (R02824, EC 1.8.4.2). Catalysed by protein-disulfide reductase (glutathione): txndc12 (139375780).
RX + Glutathione => R-S-Glutathione. RX + Glutathione <=> Halide + R-S-Glutathione (R03522, EC 2.5.1.18). Catalysed by glutathione S-transferase: mgst2 (139365974), mgst3b (139375299), 139376217, 139376929, 139379622, 139379623, 139379629, 139381154, 139381520, 139387607, 139388066, 139389432, gstr (139391699), 139392004, 139395730, 139395731, 139396441, 139396713, gstt1a (139410803); prostaglandin-H2 D-isomerase / glutathione transferase: 139410614; glutathione S-transferase kappa 1: 139389279; glutathione S-transferase P: 139366380, 139390679, 139391038; glutathione transferase: lancl1 (139372977).
R-S-Glutathione => R-S-Cysteinylglycine + L-Glutamate. R-S-Glutathione + H2O <=> R-S-Cysteinylglycine + L-Glutamate (R03916, EC 2.3.2.2). Catalysed by gamma-glutamyltranspeptidase / glutathione hydrolase: ggt7, 139369878, 139406837; gamma-glutamyltranspeptidase / glutathione hydrolase / leukotriene-C4 hydrolase: 139389350, 139389417, ggt1b, ggt5b, ggt5a, 139411988, 139422899.
R-S-Cysteinylglycine => S-Substituted L-cysteine + Glycine. R-S-Cysteinylglycine + H2O <=> S-Substituted L-cysteine + Glycine (R04951, EC 3.4.11.1, 3.4.11.2). Catalysed by leucyl aminopeptidase: 139390164, 139411049; aminopeptidase N: 139371564, anpepb.1, 139381702, 139384444, 139384493, 139416001; cytosol aminopeptidase: 139374073, 139419167.
S-Substituted L-cysteine + Acetyl-CoA => S-Substituted N-acetyl-L-cysteine. Acetyl-CoA + S-Substituted L-cysteine <=> CoA + S-Substituted N-acetyl-L-cysteine (R04950, EC 2.3.1.80). Catalysed by N-acetyltransferase 8: 139367616, 139383327, 139396722, nat8l2 (139414461).
Glutathione => Glutathione disulfide. Protein dithiol + Glutathione disulfide <=> Protein disulfide + 2 Glutathione (R03915, EC 1.8.4.2). Catalysed by protein-disulfide reductase (glutathione): txndc12.
Glutathione <=> Cys-Gly + 5-Oxoproline (R11861, EC 4.3.2.7). Catalysed by glutathione-specific gamma-glutamylcyclotransferase: 139374280, 139381572, 139383860, chac1 (139407411), 139413949.
Glutathione => Glutathione disulfide. 2 Glutathione + ROOH <=> Glutathione disulfide + H2O + ROH (R12578, EC 1.11.1.27). Catalysed by peroxiredoxin 6: 139387170, prdx6 (139406656).
Spermidine => Spermine. S-Adenosylmethioninamine + Spermidine <=> 5'-Methylthioadenosine + Spermine (R02869, EC 2.5.1.22). Catalysed by spermine synthase: 139388080, 139418585.
Tryparedoxin => Tryparedoxin disulfide. 2'-Deoxyribonucleoside diphosphate + Tryparedoxin disulfide + H2O <=> Ribonucleoside diphosphate + Tryparedoxin (R08363, EC 1.17.4.1). Catalysed by ribonucleoside-diphosphate reductase subunit M1: 139418336, 139423029; ribonucleoside-diphosphate reductase subunit M2: rrm2b (139392281), rrm2 (139406998), 139415010.
Trypanothione => Trypanothione disulfide. 2'-Deoxyribonucleoside diphosphate + Trypanothione disulfide + H2O <=> Ribonucleoside diphosphate + Trypanothione (R08364, EC 1.17.4.1). Catalysed by ribonucleoside-diphosphate reductase subunit M1: 139418336, 139423029; ribonucleoside-diphosphate reductase subunit M2: rrm2b, rrm2, 139415010.
NADP+ => NADPH. Isocitrate + NADP+ <=> 2-Oxoglutarate + CO2 + NADPH + H+ (R00267, EC 1.1.1.42). Catalysed by isocitrate dehydrogenase: 139372393, 139380893, 139396092, 139400226, 139405538.
NADP+ => NADPH. 6-Phospho-D-gluconate + NADP+ <=> D-Ribulose 5-phosphate + CO2 + NADPH + H+ (R01528, EC 1.1.1.44). Catalysed by 6-phosphogluconate dehydrogenase: pgd (139416536).
NADP+ => NADPH. beta-D-Glucose 6-phosphate + NADP+ <=> D-Glucono-1,5-lactone 6-phosphate + NADPH + H+ (R02736, EC 1.1.1.363, 1.1.1.49). Catalysed by glucose-6-phosphate 1-dehydrogenase: 139368754, 139416307, 139416843.
L-Ornithine => Putrescine. L-Ornithine <=> Putrescine + CO2 (R00670, EC 4.1.1.17). Catalysed by ornithine decarboxylase: 139375122, 139383767.
Putrescine => Spermidine. S-Adenosylmethioninamine + Putrescine <=> 5'-Methylthioadenosine + Spermidine (R01920, EC 2.5.1.16). Catalysed by spermidine synthase: srm (139416527).
Cadaverine => Aminopropylcadaverine. S-Adenosylmethioninamine + Cadaverine <=> 5'-Methylthioadenosine + Aminopropylcadaverine (R08359, EC 2.5.1.16). Catalysed by spermidine synthase: srm.

This pathway is Glutathione metabolism - Oncorhynchus clarkii lewisi (westslope cutthroat trout).
KEGG pathway ocla00480
Class: Metabolism > Metabolism of other amino acids

[Modules complete in this genome]
Glutathione biosynthesis, glutamate => glutathione (M00118)
